Organism: Chryseobacterium flavum. Proteins placed by automatic annotation (unreviewed entries).

Member: UDP-3-O-(3-hydroxymyristoyl)glucosamine N-acyltransferase (EC 2.3.1.191). Genes: lpxD (DRF59_15270, A0A3D9CIP4)
  a UDP-3-O-[(3R)-3-hydroxyacyl]-alpha-D-glucosamine + a (3R)-hydroxyacyl-[ACP] = a UDP-2-N,3-O-bis[(3R)-3-hydroxyacyl]-alpha-D-glucosamine + holo-[ACP] + H(+) [RHEA:53836]

Pathway: LPS lipid A biosynthesis (bacterial outer membrane biogenesis) in Chryseobacterium flavum.
